MapMan bin: Multi-process regulation > Programmed Cell Death (PCD) system > PCD regulatory protein (CAD1)
Species: Daucus carota
Database: MapMan bin assignment (PLAZA 5.0)
Identifier: 27.2.11
Parent bin: Multi-process regulation > Programmed Cell Death (PCD) system

Genes assigned to this bin (3):
- DCAR_003967
- DCAR_007924
- DCAR_028916
